Organism: Secundilactobacillus paracollinoides. Proteins placed by automatic annotation (unreviewed entries).

Sub-pathway: L-valine from pyruvate
Step 1 of 4: acetolactate synthase (EC 2.2.1.6). Genes: AYR63_05005 (A0A1B2IWY5)
  2 pyruvate + H(+) = (2S)-2-acetolactate + CO2 [RHEA:25249]
Step 2 of 4: ketol-acid reductoisomerase (NADP(+)) (EC 1.1.1.86); ketol-acid reductoisomerase [NAD(P)(+)] (EC 1.1.1.383). Genes: ilvC (AYR63_05010, A0A1B2IWT4)
  (2R)-2,3-dihydroxy-3-methylbutanoate + NADP(+) = (2S)-2-acetolactate + NADPH + H(+) [RHEA:22068]
  (2R,3R)-2,3-dihydroxy-3-methylpentanoate + NADP(+) = (S)-2-ethyl-2-hydroxy-3-oxobutanoate + NADPH + H(+) [RHEA:13493]
Step 3 of 4: dihydroxy-acid dehydratase (EC 4.2.1.9). Genes: ilvD (AYR63_05030, A0A1B2IX27), ilvD (AYR63_09875, A0A1B2IZH9)
  (2R)-2,3-dihydroxy-3-methylbutanoate = 3-methyl-2-oxobutanoate + H2O [RHEA:24809]
  (2R,3R)-2,3-dihydroxy-3-methylpentanoate = (S)-3-methyl-2-oxopentanoate + H2O [RHEA:27694]
Step 4 of 4: branched-chain-amino-acid transaminase (EC 2.6.1.42). Genes: AYR63_10795 (A0A1B2IZV8)
  L-isoleucine + 2-oxoglutarate = (S)-3-methyl-2-oxopentanoate + L-glutamate [RHEA:24801]
  L-valine + 2-oxoglutarate = 3-methyl-2-oxobutanoate + L-glutamate [RHEA:24813]
  L-leucine + 2-oxoglutarate = 4-methyl-2-oxopentanoate + L-glutamate [RHEA:18321]

Pathway: L-valine biosynthesis (amino-acid biosynthesis) in Secundilactobacillus paracollinoides.
